Pathway: Phosphotransferase system (PTS) - Chitinimonas arctica
KEGG pathway cari02060
Organism: Chitinimonas arctica (Prokaryotes > Bacteria > Betaproteobacteria > Chitinimonas)
The steps and any description are KEGG's general ones. This genome's genes are matched to them by orthology.
Class: Environmental Information Processing > Membrane transport

The phosphoenolpyruvate (PEP)-dependent phosphotransferase system (PTS) is a major mechanism used by bacteria for uptake of carbohydrates, particularly hexoses, hexitols, and disaccharides, where the source of energy is from PEP. The PTS consists of two general components, enzyme I (EI) and histidine phosphocarrier protein (HPr), and of membrane-bound sugar specific permeases (enzymes II). Each enzyme II (EII) complex consists of one or two hydrophobic integral membrane domains (domains C and D) and two hydrophilic domains (domains A and B). EII complexes may exist as distinct proteins or as a single multidomain protein. The PTS catalyzes the uptake of carbohydrates and their conversion into their respective phosphoesters during transport. There are four successive phosphoryl transfers in the PTS. Initial autophosphorylation of EI, using PEP as a substrate, is followed by transfer of the phosphoryl group from EI to HPr. EIIA catalyzes the self-phosphoryl transfer from HPr after which the phosphoryl group is transferred to histidine or cysteine residues of EIIB. The sugar is transported through the membrane-bound EIIC and is phosphorylated by the appropriate sugar-specific EIIB.

Interactions and regulation (reference wiring, genes placed by orthology):
* Key: -> activation, -| inhibition, => induced expression, =| repressed expression, --- binding, -+- dissociation, ..> indirect effect, -/- lost interaction, ... state change.
* ptsP -> FNU76_10700 [ptsH] (phosphorylation)
* FNU76_10700 [ptsH] -> FNU76_10705 [manXa] (phosphorylation)
* FNU76_10705 [manXa] is linked to D-Mannose 6-phosphate (relation type not given)
* D-Mannose is linked to FNU76_10705 [manXa] (relation type not given)
* Nitrogen is linked to FNU76_04375 [ptsN]/FNU76_04390 [ptsN]/FNU76_08555 [ptsN] (relation type not given)

Genes:
* ptsP (FNU76_10695): phosphoenolpyruvate--protein phosphotransferase [K08483; EC 2.7.3.9]
* FNU76_10700: HPr family phosphocarrier protein [K02784]
* FNU76_10705: PTS fructose transporter subunit IIA [K02793; EC 2.7.1.191]
* FNU76_04375: PTS sugar transporter subunit IIA [K02806; EC 2.7.1.-]
* FNU76_04390: PTS sugar transporter subunit IIA [K02806; EC 2.7.1.-]
* FNU76_08555: PTS sugar transporter subunit IIA [K02806; EC 2.7.1.-]
